Organism: Schrenkiella parvula
Source: MapMan bin assignment (PLAZA 5.0)

Microtubular network (127):
Sp1g00350, Sp1g07400, Sp1g07760, Sp1g11030, Sp1g16330, Sp1g16360, Sp1g16500, Sp1g17820, Sp1g19290, Sp1g21170, Sp1g22340, Sp1g24030, Sp1g37550, Sp1g37630, Sp1g41180, Sp2g01030, Sp2g05010, Sp2g06900, Sp2g09180, Sp2g14500, Sp2g18130, Sp2g18320, Sp2g18880, Sp2g20110, Sp2g20360,
Sp2g20730, Sp2g21050, Sp2g23370, Sp2g23430, Sp2g24240, Sp2g25680, Sp2g25870, Sp2g28540, Sp2g29390, Sp2g30350, Sp2g30770, Sp3g01260, Sp3g03480, Sp3g04120, Sp3g08460, Sp3g08570, Sp3g09610, Sp3g10250, Sp3g12410, Sp3g14410, Sp3g14920, Sp3g15530, Sp3g17150, Sp3g17650, Sp3g18140,
Sp3g20770, Sp3g21390, Sp4g00490, Sp4g00550, Sp4g01650, Sp4g01790, Sp4g02980, Sp4g04690, Sp4g11450, Sp4g12280, Sp4g14280, Sp4g15340, Sp4g18130, Sp4g18420, Sp4g19390, Sp4g19760, Sp4g23650, Sp4g26270, Sp4g29440, Sp5g01760, Sp5g03180, Sp5g07550, Sp5g08620, Sp5g09010, Sp5g11060,
Sp5g11240, Sp5g11920, Sp5g12430, Sp5g14240, Sp5g14830, Sp5g15680, Sp5g16450, Sp5g17250, Sp5g17550, Sp5g18550, Sp5g24280, Sp5g25460, Sp5g26120, Sp5g27340, Sp5g28970, Sp5g29060, Sp5g30900, Sp5g32730, Sp5g35550, Sp6g03800, Sp6g04790, Sp6g08080, Sp6g16630, Sp6g26600, Sp6g26810,
Sp6g28500, Sp6g31390, Sp6g32970, Sp6g36190, Sp6g36200, Sp6g36920, Sp6g40110, Sp7g00640, Sp7g01150, Sp7g10950, Sp7g12020, Sp7g12360, Sp7g14300, Sp7g15470, Sp7g18980, Sp7g19350, Sp7g21390, Sp7g22130, Sp7g25030, Sp7g25130, Sp7g28620, Sp7g30090, Sp7g36780, Sp7g36890, SpUn0010_0120,
SpUn0014_0050, SpUn0090_0010

Microfilament network (120):
Sp1g00550, Sp1g02080, Sp1g02430, Sp1g02980, Sp1g03440, Sp1g07380, Sp1g07440, Sp1g08310, Sp1g11700, Sp1g15710, Sp1g16950, Sp1g21500, Sp1g25100, Sp1g25920, Sp1g26720, Sp1g27500, Sp1g28660, Sp1g36120, Sp1g37180, Sp2g01690, Sp2g02220, Sp2g04330, Sp2g04680, Sp2g05410, Sp2g05500,
Sp2g08710, Sp2g16120, Sp2g18710, Sp2g18830, Sp2g23040, Sp2g28380, Sp2g29180, Sp3g04300, Sp3g04350, Sp3g06450, Sp3g10340, Sp3g16870, Sp3g17980, Sp3g20490, Sp3g23010, Sp3g23380, Sp3g30080, Sp3g33090, Sp3g33100, Sp3g33520, Sp4g01600, Sp4g01675, Sp4g04040, Sp4g04400, Sp4g08730,
Sp4g12470, Sp4g13050, Sp4g13080, Sp4g13200, Sp4g13380, Sp4g13690, Sp4g14250, Sp4g15540, Sp4g15700, Sp4g16460, Sp4g19980, Sp4g20760, Sp4g23150, Sp4g24010, Sp4g24310, Sp4g25880, Sp4g28270, Sp4g29840, Sp5g04560, Sp5g05190, Sp5g06090, Sp5g08630, Sp5g12810, Sp5g15160, Sp5g15590,
Sp5g15610, Sp5g25250, Sp5g25930, Sp5g26810, Sp5g29960, Sp6g00670, Sp6g02830, Sp6g14600, Sp6g16320, Sp6g16610, Sp6g17320, Sp6g18380, Sp6g19040, Sp6g19840, Sp6g19980, Sp6g21050, Sp6g21590, Sp6g21600, Sp6g23970, Sp6g24060, Sp6g25910, Sp6g27430, Sp6g32930, Sp6g33600, Sp6g35160,
Sp6g37650, Sp6g41210, Sp7g00090, Sp7g06540, Sp7g12000, Sp7g12890, Sp7g13410, Sp7g15420, Sp7g23620, Sp7g24670, Sp7g26710, Sp7g27220, Sp7g27230, Sp7g28020, Sp7g29870, Sp7g30940, Sp7g32280, Sp7g32730, SpUn0001_0160, SpUn0095_0040

Actin and tubulin folding (24):
Sp1g07420, Sp1g23280, Sp1g25870, Sp2g19810, Sp2g21460, Sp2g23860, Sp3g01560, Sp3g02930, Sp3g04880, Sp3g08500, Sp3g10060, Sp3g16300, Sp3g18080, Sp3g20250, Sp3g31800, Sp5g02510, Sp5g26600, Sp6g13890, Sp6g23630, Sp6g28060, Sp7g35960, SpUn0021_0040, SpUn0030_0030, SpUn0968_0010

Nuclear dynamics (20):
Sp1g08080, Sp1g11740, Sp1g20360, Sp2g21210, Sp2g28870, Sp3g02940, Sp3g04690, Sp3g09060, Sp3g11560, Sp5g20040, Sp5g22170, Sp5g24050, Sp5g26530, Sp6g02300, Sp6g18060, Sp6g32210, Sp6g37810, Sp7g21920, Sp7g24370, Sp7g29290

Plastid movement (12):
Sp2g14950, Sp1g37310, Sp5g30230, Sp6g23870, Sp7g03910, Sp5g21810, Sp7g31090, Sp4g07970, Sp2g00250, Sp2g21580, Sp2g28540, Sp6g32970

Membrane-cell wall interface (6):
Sp2g30030, Sp2g30040, Sp3g32120, Sp4g25760, Sp5g03490, Sp7g32120

Endoplasmic membrane interface (8):
Sp1g02430, Sp1g07460, Sp2g05150, Sp2g11980, Sp4g27200, Sp4g29840, Sp5g02630, Sp6g00230

MapMan bin: Cytoskeleton organisation
Identifier: 20
Child terms with annotated genes: Cytoskeleton organisation > microtubular network (127); Cytoskeleton organisation > microfilament network (120); Cytoskeleton organisation > actin and tubulin folding (24); Cytoskeleton organisation > nuclear dynamics (20); Cytoskeleton organisation > plastid movement (12); Cytoskeleton organisation > cytoskeleton-plasma membrane-cell wall interface (6); Cytoskeleton organisation > endoplasmic reticulum-cytoskeleton-plasma membrane interface (8)
